MapMan bin: RNA processing > RNA 3'-end processing > mRNA polyadenylation > poly(A) RNA polymerase activity > poly(A) RNA polymerase regulatory protein
Species: Lonicera japonica
Database: MapMan bin assignment (PLAZA 5.0)
Identifier: 16.3.1.1.2
Parent bin: RNA processing > RNA 3'-end processing > mRNA polyadenylation > poly(A) RNA polymerase activity

Genes assigned to this bin (4):
Lj1A972T41 Lj4C898G2 Lj5A235T48 Lj8A49G36
